Organism: Varroa destructor. Proteins placed by automatic annotation (unreviewed entries).

Sub-pathway: phosphatidylglycerol from CDP-diacylglycerol
Step 1 of 2: CDP-diacylglycerol--glycerol-3-phosphate 1-phosphatidyltransferase (EC 2.7.8.5). Genes: LOC111250283 (A0A7M7K387)
  a CDP-1,2-diacyl-sn-glycerol + sn-glycerol 3-phosphate = a 1,2-diacyl-sn-glycero-3-phospho-(1'-sn-glycero-3'-phosphate) + CMP + H(+) [RHEA:12593]

Pathway: phosphatidylglycerol biosynthesis (phospholipid metabolism) in Varroa destructor.
